Organism: Sinorhizobium terangae. Proteins placed by automatic annotation (unreviewed entries).

Sub-pathway: glutathione from L-cysteine and L-glutamate
Step 2 of 2: glutathione synthase (EC 6.3.2.3). Genes: gshB (GHK62_11850, A0A6N7LDT5), gshB (GHK62_25395, A0A6N7LKX8)
  gamma-L-glutamyl-L-cysteine + glycine + ATP = glutathione + ADP + phosphate + H(+) [RHEA:13557]

Pathway: glutathione biosynthesis (sulfur metabolism) in Sinorhizobium terangae.
